Organism: Corynebacterium glaucum. Proteins placed by automatic annotation (unreviewed entries).

Sub-pathway: pyridoxine 5'-phosphate from D-erythrose 4-phosphate
Step 3 of 5: phosphoserine transaminase (EC 2.6.1.52). Genes: serC (CGLAU_03435, A0A1Q2HUZ2)
  O-phospho-L-serine + 2-oxoglutarate = 3-phosphooxypyruvate + L-glutamate [RHEA:14329]
  4-(phosphooxy)-L-threonine + 2-oxoglutarate = (R)-3-hydroxy-2-oxo-4-phosphooxybutanoate + L-glutamate [RHEA:16573]

Pathway: pyridoxine 5'-phosphate biosynthesis (cofactor biosynthesis) in Corynebacterium glaucum.
